A KEGG organism pathway
Organism: Archaeoglobus fulgidus DSM 8774 (Prokaryotes > Archaea > Methanobacteriota > Archaeoglobus)
Derived from the reference map by orthology, which does not show that the pathway is active here.

[Reactions]
  UDP-glucose <=> UDP-glucuronate. UDP-glucose + H2O + 2 NAD+ <=> UDP-glucuronate + 2 NADH + 2 H+ (R00286, EC 1.1.1.22). Catalysed by UDPglucose 6-dehydrogenase: AFULGI_00002980, AFULGI_00006710.
  D-Xylulose <=> D-Xylulose 5-phosphate. ATP + D-Xylulose <=> ADP + D-Xylulose 5-phosphate (R01639, EC 2.7.1.17). Catalysed by xylulokinase: AFULGI_00014350.
  D-Ribulose 1-phosphate <=> Glycerone phosphate + Glycolaldehyde (R12696, EC 4.1.2.17). Catalysed by L-fuculose-phosphate aldolase: AFULGI_00004880.

This pathway is Pentose and glucuronate interconversions - Archaeoglobus fulgidus DSM 8774.
KEGG pathway afg00040
Class: Metabolism > Carbohydrate metabolism
